Acetyl-CoA biosynthesis in Candidatus Hydrogenisulfobacillus filiaventi

Class: Metabolic intermediate biosynthesis. Proteins placed by automatic annotation (unreviewed entries).

Sub-pathway: acetyl-CoA from acetate
Step 1 of 2: acetate kinase (EC 2.7.2.1). Genes: ackA (R50_2476, A0A6F8ZKI7)
  acetate + ATP = acetyl phosphate + ADP [RHEA:11352]
